Organism: Mus spicilegus. Proteins placed by automatic annotation (unreviewed entries).

Sub-pathway: myo-inositol from D-glucose 6-phosphate
Step 1 of 2: inositol-3-phosphate synthase (EC 5.5.1.4). Genes: ENSMSIG00000032066.1 (A0A8C6IN95)
  D-glucose 6-phosphate = 1D-myo-inositol 3-phosphate [RHEA:10716]
Step 2 of 2: inositol-phosphate phosphatase (EC 3.1.3.25). Genes: ENSMSIG00000016324.1 (A0A8C6HAZ0), ENSMSIG00000020339.1 (A0A8C6HLT9)
  a myo-inositol phosphate + H2O = myo-inositol + phosphate [RHEA:24056]
Step 2 of 2: inositol-phosphate phosphatase (EC 3.1.3.25); D-galactose 1-phosphate phosphatase (EC 3.1.3.94). Genes: ENSMSIG00000016324.1 (A0A8C6HAZ9)
  a myo-inositol phosphate + H2O = myo-inositol + phosphate [RHEA:24056]
  glycerol 2-phosphate + H2O = glycerol + phosphate [RHEA:13105]
  adenosine 2'-phosphate + H2O = adenosine + phosphate [RHEA:37343]
  alpha-D-glucose 1-phosphate + H2O = D-glucose + phosphate [RHEA:19933]
  1D-myo-inositol 6-phosphate + H2O = myo-inositol + phosphate [RHEA:44160]
  1D-myo-inositol 3-phosphate + H2O = myo-inositol + phosphate [RHEA:30739]
  1D-myo-inositol 2-phosphate + H2O = myo-inositol + phosphate [RHEA:44152]
  1D-myo-inositol 5-phosphate + H2O = myo-inositol + phosphate [RHEA:44156]
  1D-myo-inositol 4-phosphate + H2O = myo-inositol + phosphate [RHEA:30735]
  alpha-D-galactose 1-phosphate + H2O = D-galactose + phosphate [RHEA:29315]
  1D-myo-inositol 1-phosphate + H2O = myo-inositol + phosphate [RHEA:27670]
  beta-D-fructose 1-phosphate + H2O = D-fructose + phosphate [RHEA:35603]
  D-glucose 6-phosphate + H2O = D-glucose + phosphate [RHEA:16689]
  scyllo-inositol 1-phosphate + H2O = scyllo-inositol + phosphate [RHEA:82131]
Step 2 of 2: inositol-phosphate phosphatase (EC 3.1.3.25); D-galactose 1-phosphate phosphatase (EC 3.1.3.94). Genes: ENSMSIG00000016324.1 (A0A8C6HB11)
  a myo-inositol phosphate + H2O = myo-inositol + phosphate [RHEA:24056]
  1D-myo-inositol 3-phosphate + H2O = myo-inositol + phosphate [RHEA:30739]
  glycerol 2-phosphate + H2O = glycerol + phosphate [RHEA:13105]
  1D-myo-inositol 4-phosphate + H2O = myo-inositol + phosphate [RHEA:30735]
  alpha-D-glucose 1-phosphate + H2O = D-glucose + phosphate [RHEA:19933]
  1D-myo-inositol 5-phosphate + H2O = myo-inositol + phosphate [RHEA:44156]
  1D-myo-inositol 1-phosphate + H2O = myo-inositol + phosphate [RHEA:27670]
  1D-myo-inositol 6-phosphate + H2O = myo-inositol + phosphate [RHEA:44160]
  adenosine 2'-phosphate + H2O = adenosine + phosphate [RHEA:37343]
  alpha-D-galactose 1-phosphate + H2O = D-galactose + phosphate [RHEA:29315]
  1D-myo-inositol 2-phosphate + H2O = myo-inositol + phosphate [RHEA:44152]
  scyllo-inositol 1-phosphate + H2O = scyllo-inositol + phosphate [RHEA:82131]
  D-glucose 6-phosphate + H2O = D-glucose + phosphate [RHEA:16689]
  beta-D-fructose 1-phosphate + H2O = D-fructose + phosphate [RHEA:35603]
Step 2 of 2: inositol-phosphate phosphatase (EC 3.1.3.25); D-galactose 1-phosphate phosphatase (EC 3.1.3.94). Genes: ENSMSIG00000016324.1 (A0A8C6MX95)
  a myo-inositol phosphate + H2O = myo-inositol + phosphate [RHEA:24056]
  1D-myo-inositol 5-phosphate + H2O = myo-inositol + phosphate [RHEA:44156]
  1D-myo-inositol 3-phosphate + H2O = myo-inositol + phosphate [RHEA:30739]
  alpha-D-glucose 1-phosphate + H2O = D-glucose + phosphate [RHEA:19933]
  glycerol 2-phosphate + H2O = glycerol + phosphate [RHEA:13105]
  adenosine 2'-phosphate + H2O = adenosine + phosphate [RHEA:37343]
  1D-myo-inositol 4-phosphate + H2O = myo-inositol + phosphate [RHEA:30735]
  1D-myo-inositol 1-phosphate + H2O = myo-inositol + phosphate [RHEA:27670]
  1D-myo-inositol 6-phosphate + H2O = myo-inositol + phosphate [RHEA:44160]
  alpha-D-galactose 1-phosphate + H2O = D-galactose + phosphate [RHEA:29315]
  1D-myo-inositol 2-phosphate + H2O = myo-inositol + phosphate [RHEA:44152]
  beta-D-fructose 1-phosphate + H2O = D-fructose + phosphate [RHEA:35603]
  D-glucose 6-phosphate + H2O = D-glucose + phosphate [RHEA:16689]
  scyllo-inositol 1-phosphate + H2O = scyllo-inositol + phosphate [RHEA:82131]

Pathway: myo-inositol biosynthesis (polyol metabolism) in Mus spicilegus.
